CoA synthesis in Aeromonas bestiarum
Subsystem of Aeromonas_bestiarum_S11_bc11_testmultiplegenomes (TheMEMOLab/SalmonMicrobialGenomeAtlas_SMGA), a genome-scale metabolic model of Aeromonas bestiarum. It holds 12 reactions and 8 genes.

- 3-methyl-2-oxobutanoate + H2O + 5,10-Methylenetetrahydrofolate → 2-Dehydropantoate + 5,6,7,8-Tetrahydrofolate in the cytosol. 3-methyl-2-oxobutanoate hydroxymethyltransferase (EC 2.1.2.11), encoded by Aeromonas_bestiarum_S11_bc11__testmultiplegenomes.RAST.CDS.4071.
- 2-Dehydropantoate + H+ + NADPH ⇌ NADP+ + (R)-Pantoate in the cytosol. 2 dehydropantoate 2 reductase, encoded by Aeromonas_bestiarum_S11_bc11__testmultiplegenomes.RAST.CDS.3741.
- beta-alanine + ATP + (R)-Pantoate → AMP + H+ + (R)-Pantothenate + Diphosphate in the cytosol. pantothenate synthase (EC 6.3.2.1), encoded by Aeromonas_bestiarum_S11_bc11__testmultiplegenomes.RAST.CDS.4072.
- ATP + (R)-Pantothenate → D-4-Phosphopantothenate + ADP + H+ in the cytosol. Pantothenate Kinase (EC 2.7.1.33), encoded by Aeromonas_bestiarum_S11_bc11__testmultiplegenomes.RAST.CDS.656.
- D-4-Phosphopantothenate + ATP + L-cysteine → N-((R)-4-Phosphopantothenoyl)-L-cysteine + AMP + H+ + Diphosphate in the cytosol. Phosphopantothenate-Cysteine Ligase (EC 6.3.2, 6.3.2.5), encoded by Aeromonas_bestiarum_S11_bc11__testmultiplegenomes.RAST.CDS.285.
- N-((R)-4-Phosphopantothenoyl)-L-cysteine + H+ → CO2 + Pantetheine 4-phosphate in the cytosol. Phosphopantothenoylcysteine Decarboxylase (EC 4.1.1.36), encoded by Aeromonas_bestiarum_S11_bc11__testmultiplegenomes.RAST.CDS.285.
- ATP + H+ + Pantetheine 4-phosphate → Dephospho-CoA + Diphosphate in the cytosol. Phosphopantetheine Adenylyltransferase (Ec 2.7.7.3), encoded by Aeromonas_bestiarum_S11_bc11__testmultiplegenomes.RAST.CDS.278.
- ATP + Dephospho-CoA → ADP + CoA + H+ in the cytosol. Dephospho Coenzyme A Kinase (EC 2.7.1.24), encoded by Aeromonas_bestiarum_S11_bc11__testmultiplegenomes.RAST.CDS.860.
- ATP + pantetheine ⇌ ADP + H+ + Pantetheine 4-phosphate in the cytosol. ATP:Pantothenate 4-Phosphotransferase, encoded by Aeromonas_bestiarum_S11_bc11__testmultiplegenomes.RAST.CDS.656.
- D-4-Phosphopantothenate + CTP + L-cysteine → N-((R)-4-Phosphopantothenoyl)-L-cysteine + CMP + H+ + Diphosphate in the cytosol. (R)-4-Phosphopantothenate:L-Cysteine Ligase Ec:6.3.2.5, encoded by Aeromonas_bestiarum_S11_bc11__testmultiplegenomes.RAST.CDS.285.
- apoprotein + CoA → acyl carrier protein + H+ + adenosine 3,5-bismonophosphate(4-) in the cytosol. acyl-carrier protein synthase (EC 2.7.8.7), no gene assigned.
- acyl carrier protein + H2O → apoprotein + H+ + Pantetheine 4-phosphate in the cytosol. [acyl-carrier-protein] phosphodiesterase (EC 3.1.4.14), encoded by Aeromonas_bestiarum_S11_bc11__testmultiplegenomes.RAST.CDS.3135.

Genes: Aeromonas_bestiarum_S11_bc11__testmultiplegenomes.RAST.CDS.3135, Aeromonas_bestiarum_S11_bc11__testmultiplegenomes.RAST.CDS.860, Aeromonas_bestiarum_S11_bc11__testmultiplegenomes.RAST.CDS.3741, Aeromonas_bestiarum_S11_bc11__testmultiplegenomes.RAST.CDS.4071, Aeromonas_bestiarum_S11_bc11__testmultiplegenomes.RAST.CDS.4072, Aeromonas_bestiarum_S11_bc11__testmultiplegenomes.RAST.CDS.656, Aeromonas_bestiarum_S11_bc11__testmultiplegenomes.RAST.CDS.285, Aeromonas_bestiarum_S11_bc11__testmultiplegenomes.RAST.CDS.278